# Protein biosynthesis > ribosome biogenesis > large ribosomal subunit (LSU) > LSU proteome > component RPL8

Organism: Erigeron canadensis
Source: MapMan bin assignment (PLAZA 5.0)

Genes assigned to this bin (3):
- ECA246G3708
- ECA233G0096
- ECA240G0673

Identifier: 17.1.2.1.7
Parent bin: Protein biosynthesis > ribosome biogenesis > large ribosomal subunit (LSU) > LSU proteome
